MapMan bin: Solute transport > primary active transport > V-type ATPase complex > peripheral V1 subcomplex > subunit H
Species: Hordeum vulgare
Database: MapMan bin assignment (PLAZA 5.0)
Identifier: 24.1.1.2.8
Parent bin: Solute transport > primary active transport > V-type ATPase complex > peripheral V1 subcomplex

Genes assigned to this bin (1):
- Horvu_MOREX_2H01G286500
